Pathway: Lysine degradation - Thiosulfativibrio zosterae
KEGG pathway tzo00310
Organism: Thiosulfativibrio zosterae (Prokaryotes > Bacteria > other Gammaproteobacteria > Thiosulfativibrio)
Derived from the reference map by orthology, which does not show that the pathway is active here.
Class: Metabolism > Amino acid metabolism

Reactions:
5-Oxopentanoate <=> Glutarate. 5-Oxopentanoate + NAD+ + H2O <=> Glutarate + NADH + H+ (R02401, EC 1.2.1.20). Catalysed by succinate-semialdehyde dehydrogenase / glutarate-semialdehyde dehydrogenase: THMIRHAT_03230.
Enzyme N6-(dihydrolipoyl)lysine => Enzyme N6-(lipoyl)lysine. Enzyme N6-(dihydrolipoyl)lysine + NAD+ <=> Enzyme N6-(lipoyl)lysine + NADH + H+ (R07618, EC 1.8.1.4). Catalysed by dihydrolipoyl dehydrogenase: lpdA (THMIRHAT_09850), THMIRHAT_17460.
D-Lysine <=> 6-Amino-2-oxohexanoate. D-Lysine + 2-Oxo acid <=> 6-Amino-2-oxohexanoate + D-Amino acid (R02851, EC 2.6.1.21). Catalysed by D-alanine transaminase: THMIRHAT_07660.
